# Protein homeostasis > autophagy

Organism: Citrus clementina
Source: MapMan bin assignment (PLAZA 5.0)

Protein homeostasis > autophagy > initiation complex (7):
LOC18036006, LOC18036290, LOC18036903, LOC18036981, LOC18039369, LOC18047564, LOC18053864

Protein homeostasis > autophagy > nucleation complexes (6):
- LOC18032062 (TNF receptor-associated factor homolog 1b)
- LOC18032491 (UV radiation resistance-associated gene protein)
- LOC18040479 (uncharacterized LOC18040479)
- LOC18044065 (phosphatidylinositol 3-kinase, root isoform)
- LOC18048564 (beclin-1-like protein)
- LOC18056162 (serine/threonine-protein kinase VPS15)

Protein homeostasis > autophagy > phagophore expansion (32):
- LOC18044730 (autophagy-related protein 18c)
- LOC18032124 (autophagy protein 5)
- LOC18052812 (ubiquitin-like modifier-activating enzyme atg7)
- LOC18050001 (autophagy-related protein 8f)
- LOC18052291 (ubiquitin-like-conjugating enzyme ATG10)
- LOC18047591 (autophagy-related protein 16)
- LOC18034131 (autophagy-related protein 2)
- LOC18048805 (autophagy-related protein 8i)
- LOC18040189 (autophagy-related protein 18h)
- LOC18046892 (autophagy-related protein 8f)
- LOC18050751 (autophagy-related protein 8C)
- LOC18049802 (protein NBR1 homolog)
- LOC18036261 (ubiquitin-like protein ATG12)
- LOC18054560 (autophagy-related protein 18f)
- LOC18047910 (autophagy-related protein 18a)
- LOC18043517 (uncharacterized LOC18043517)
- LOC18048173 (plant UBX domain-containing protein 8)
- LOC18051216 (plant UBX domain-containing protein 7)
- LOC18046003 (ATG8-interacting protein 2)
- LOC18049906 (plant UBX domain-containing protein 8)
- LOC18032014 (autophagy-related protein 3)
- LOC18053897 (uncharacterized LOC18053897)
- LOC18051984 (uncharacterized LOC18051984)
- LOC18047861 (autophagy-related protein 9)
- LOC18040938 (autophagy-related protein 18a)
- LOC18049834 (autophagy-related protein 18g)
- LOC18055717 (autophagy-related protein 18b)
- LOC18050376 (autophagy-related protein 8C)
- Ciclev10005240m.g
- LOC18050201 (cysteine protease ATG4)
- LOC18031796 (autophagy-related protein 8i)
- LOC18055423 (autophagy-related protein 8C)

Identifier: 19.3
Parent bin: Protein homeostasis
Child terms with annotated genes: Protein homeostasis > autophagy > initiation complex (7); Protein homeostasis > autophagy > nucleation complexes (6); Protein homeostasis > autophagy > phagophore expansion (32)
